# RNA biosynthesis > transcriptional regulation > C2C2 transcription factor superfamily > GATA trancription factor families

Organism: Spirodela polyrhiza
Source: MapMan bin assignment (PLAZA 5.0)

RNA biosynthesis > transcriptional regulation > C2C2 transcription factor superfamily > GATA trancription factor families > transcription factor (A/B-GATA) (17):
- Spipo21G0036200
- Spipo1G0104600
- Spipo11G0034200
- Spipo19G0021800
- Spipo1G0082500
- Spipo18G0006400
- Spipo11G0059500
- Spipo1G0015100
- Spipo21G0024900
- Spipo18G0038700
- Spipo8G0036600
- Spipo14G0016600
- Spipo11G0059200
- Spipo1G0002500
- Spipo0G0043400
- Spipo5G0062500
- Spipo8G0071900

RNA biosynthesis > transcriptional regulation > C2C2 transcription factor superfamily > GATA trancription factor families > transcription factor (C-GATA) (3):
Spipo0G0060600, Spipo0G0060800, Spipo10G0007900

RNA biosynthesis > transcriptional regulation > C2C2 transcription factor superfamily > GATA trancription factor families > transcription factor (D-GATA) (1):
- Spipo21G0038400

Identifier: 15.5.1.3
Parent bin: RNA biosynthesis > transcriptional regulation > C2C2 transcription factor superfamily
Child terms with annotated genes: RNA biosynthesis > transcriptional regulation > C2C2 transcription factor superfamily > GATA trancription factor families > transcription factor (A/B-GATA) (17); RNA biosynthesis > transcriptional regulation > C2C2 transcription factor superfamily > GATA trancription factor families > transcription factor (C-GATA) (3); RNA biosynthesis > transcriptional regulation > C2C2 transcription factor superfamily > GATA trancription factor families > transcription factor (D-GATA) (1)
